Organism: Setaria italica
Source: MapMan bin assignment (PLAZA 5.0)

Subgroup 1 (3):
Seita.1G180000, Seita.2G112900, Seita.5G162200

Glycohydrolase (1):
Seita.9G015200

MapMan bin: Protein modification > ADP-ribosylation
Identifier: 18.5
Parent bin: Protein modification
Child terms with annotated genes: Protein modification > ADP-ribosylation > protein ADP-ribosyltransferase (PARP) (3); Protein modification > ADP-ribosylation > poly(ADP-ribose) glycohydrolase (PARG) (1)
